Organism: Parahaliea aestuarii. Proteins placed by automatic annotation (unreviewed entries).

Sub-pathway: L-glutamate 5-semialdehyde from L-glutamate
Step 1 of 2: glutamate 5-kinase (EC 2.7.2.11). Genes: proB (FVW59_13665, A0A5C8ZQ79)
  L-glutamate + ATP = L-glutamyl 5-phosphate + ADP [RHEA:14877]
Step 2 of 2: glutamate-5-semialdehyde dehydrogenase (EC 1.2.1.41). Genes: proA (FVW59_01560, A0A5C9A342)
  L-glutamate 5-semialdehyde + phosphate + NADP(+) = L-glutamyl 5-phosphate + NADPH + H(+) [RHEA:19541]

Sub-pathway: L-proline from L-glutamate 5-semialdehyde
Step 1 of 1: pyrroline-5-carboxylate reductase (EC 1.5.1.2). Genes: proC (FVW59_07465, A0A5C8ZXR2)
  L-proline + NAD(+) = (S)-1-pyrroline-5-carboxylate + NADH + 2 H(+) [RHEA:14105]
  L-proline + NADP(+) = (S)-1-pyrroline-5-carboxylate + NADPH + 2 H(+) [RHEA:14109]

Pathway: L-proline biosynthesis (amino-acid biosynthesis) in Parahaliea aestuarii.
